Menaquinone biosynthesis in Brumicola nitratireducens FR1064

Class: Quinol/quinone metabolism. Proteins placed by automatic annotation (unreviewed entries).

Sub-pathway: menaquinol from 1,4-dihydroxy-2-naphthoate
Step 2 of 2: demethylmenaquinone methyltransferase (EC 2.1.1.163); 2-methoxy-6-polyprenyl-1,4-benzoquinol methylase (EC 2.1.1.201). Genes: ubiE (GNIT_0602, G4QEJ3)
  a 2-demethylmenaquinol + S-adenosyl-L-methionine = a menaquinol + S-adenosyl-L-homocysteine + H(+) [RHEA:42640]
  a 2-methoxy-6-(all-trans-polyprenyl)benzene-1,4-diol + S-adenosyl-L-methionine = a 5-methoxy-2-methyl-3-(all-trans-polyprenyl)benzene-1,4-diol + S-adenosyl-L-homocysteine + H(+) [RHEA:28286]

Not placed at a step:
Other members. Genes: menA (GNIT_0611, G4QEK2)
